Lipopolysaccharide Biosynthesis / Recycling in Corynebacterium mustelae DSM 45274
Subsystem of EMBL GEMs Corynebacterium mustelae DSM 45274, a genome-scale metabolic model of Corynebacterium mustelae DSM 45274. It holds 4 reactions.
The model file names no subsystems; reactions are grouped by the subsystem or pathway that their identifiers have in BiGG, VMH, KEGG or MetaCyc, so a group may be only a fragment of its pathway.

reaction | equation | compartment | EC | gene rule | PMID
Galactosyltransferase LPS O antigen biosynthesis | Undecaprenyl phosphate + UDPgalactose -> UMP + Undecaprenyl-diphosphate-galactose | cytosol | - | - | -
Rhamnosyl transferase LPS O antigen biosynthesis | DTDP-L-rhamnose + Undecaprenyl-diphosphate-galactose -> DTDP + H+ + Undecaprenyl-diphosphate-galactose-rhamnose | cytosol | - | - | -
Mannosyl transferase LPS O antigen biosynthesis | GDP-D-mannose + Undecaprenyl-diphosphate-galactose-rhamnose -> GDP + H+ + Undecaprenyl-diphosphate-galactose-rhamnose-mannose | cytosol | - | - | -
Abequosyl transferase LPS O antigen biosynthesis | Undecaprenyl-diphosphate-galactose-rhamnose-mannose + CDP-abequose -> CDP + H+ + Undecaprenyl diphosphate galactose-rhamnose-mannose-abequose | cytosol | - | - | -